IMP biosynthesis via salvage pathway in Alistipes indistinctus YIT 12060

Class: Purine metabolism. Proteins placed by automatic annotation (unreviewed entries).

Sub-pathway: IMP from hypoxanthine
Step 1 of 1: hypoxanthine phosphoribosyltransferase (EC 2.4.2.8). Genes: HMPREF9450_01864 (G5HB49)
  IMP + diphosphate = hypoxanthine + 5-phospho-alpha-D-ribose 1-diphosphate [RHEA:17973]
  GMP + diphosphate = guanine + 5-phospho-alpha-D-ribose 1-diphosphate [RHEA:25424]
